Asparagine biosynthesis in Peterkaempfera bronchialis DSM 106435

Genome GCF_003258605.2 (Actinomycetota); 1 of 2 orthologous groups present.

- AsnB, Asparagine synthetase B (glutamine-hydrolyzing) (COG0367; EC 6.3.5.4): C7M71_RS01730 (WP_111490133.1, 616 aa), C7M71_RS04290 (WP_111490613.1, 590 aa), C7M71_RS17055 (WP_111489514.1, 464 aa)
  L-aspartate + L-glutamine + ATP + H2O = L-asparagine + L-glutamate + AMP + diphosphate + H(+)
Not found in this genome: AsnA (COG2502)
